Organism: Medicago truncatula
Source: PlantRegMap
Method: promoter motif matches that lie in conserved elements or pass the FunTFBS conservation filter

Targets with a functional binding site (FunTFBS) (61):
Medtr0002s0100, Medtr0003s0490, Medtr0368s0040, Medtr1g115485, Medtr2g012920, Medtr2g012940, Medtr2g013220, Medtr2g016580, Medtr2g029860, Medtr2g077055, Medtr2g089930, Medtr2g101720, Medtr2g104475, Medtr2g105130, Medtr3g011650, Medtr3g031750, Medtr3g055210, Medtr3g072350, Medtr3g081620, Medtr3g083660, Medtr3g096020, Medtr3g096370, Medtr3g114080, Medtr4g006240, Medtr4g012490,
Medtr4g021730, Medtr4g052060, Medtr4g094998, Medtr4g117960, Medtr4g120340, Medtr4g132430, Medtr5g013260, Medtr5g027790, Medtr5g032370, Medtr5g081705, Medtr5g084270, Medtr5g094520, Medtr6g027370, Medtr6g040280, Medtr6g080650, Medtr7g012840, Medtr7g018370, Medtr7g024290, Medtr7g029505, Medtr7g062120, Medtr7g086520, Medtr7g097140, Medtr7g098160, Medtr8g012500, Medtr8g017210,
Medtr8g020540, Medtr8g032140, Medtr8g063220, Medtr8g071220, Medtr8g074530, Medtr8g085280, Medtr8g089720, Medtr8g094760, Medtr8g103740, Medtr8g104210, Medtr8g463210

Targets with a motif in a conserved element (192):
Medtr0036s0210, Medtr0212s0010, Medtr0240s0050, Medtr0392s0020, Medtr0573s0020, Medtr1g008990, Medtr1g017570, Medtr1g047370, Medtr1g060990, Medtr1g061590, Medtr1g069825, Medtr1g070280, Medtr1g071780, Medtr1g077260, Medtr1g077600, Medtr1g077640, Medtr1g080472, Medtr1g080680, Medtr1g084840, Medtr1g084920, Medtr1g098900, Medtr1g101390, Medtr1g101600, Medtr1g109620, Medtr1g110870,
Medtr1g111450, Medtr1g114240, Medtr1g485020, Medtr1g492660, Medtr2g007340, Medtr2g011350, Medtr2g018030, Medtr2g018360, Medtr2g019450, Medtr2g033835, Medtr2g034240, Medtr2g042900, Medtr2g059590, Medtr2g063460, Medtr2g064310, Medtr2g075400, Medtr2g076680, Medtr2g078700, Medtr2g088760, Medtr2g096125, Medtr2g097290, Medtr2g099990, Medtr2g100490, Medtr2g101520, Medtr2g102243,
Medtr2g105900, Medtr3g007770, Medtr3g035620, Medtr3g035630, Medtr3g047890, Medtr3g051060, Medtr3g051240, Medtr3g064600, Medtr3g067650, Medtr3g068000, Medtr3g070340, Medtr3g078010, Medtr3g078830, Medtr3g080025, Medtr3g082630, Medtr3g083580, Medtr3g085940, Medtr3g087930, Medtr3g088400, Medtr3g095080, Medtr3g096190, Medtr3g096570, Medtr3g101150, Medtr3g108730, Medtr3g108808,
Medtr3g109760, Medtr3g111820, Medtr3g461490, Medtr4g032390, Medtr4g035040, Medtr4g035550, Medtr4g037560, Medtr4g056140, Medtr4g059300, Medtr4g059305, Medtr4g059790, Medtr4g064730, Medtr4g075760, Medtr4g079350, Medtr4g081710, Medtr4g082510, Medtr4g082910, Medtr4g094280, Medtr4g095780, Medtr4g096900, Medtr4g099050, Medtr4g099110, Medtr4g107090, Medtr4g108360, Medtr4g109490,
Medtr4g110120, Medtr4g112025, Medtr4g113920, Medtr4g115130, Medtr4g118360, Medtr4g122085, Medtr4g123547, Medtr4g127290, Medtr4g127700, Medtr4g128310, Medtr4g132230, Medtr4g133615, Medtr4g134360, Medtr4g451295, Medtr5g009130, Medtr5g018600, Medtr5g021710, Medtr5g029370, Medtr5g030010, Medtr5g030690, Medtr5g037160, Medtr5g038600, Medtr5g043820, Medtr5g068210, Medtr5g071200,
Medtr5g076850, Medtr5g080920, Medtr5g096310, Medtr5g097300, Medtr5g430750, Medtr6g011330, Medtr6g012450, Medtr6g012680, Medtr6g016010, Medtr6g016015, Medtr6g022160, Medtr6g033310, Medtr6g037380, Medtr6g042720, Medtr6g051950, Medtr6g052140, Medtr6g052220, Medtr6g060000, Medtr6g477860, Medtr7g005920, Medtr7g005930, Medtr7g005940, Medtr7g006450, Medtr7g011663, Medtr7g013270,
Medtr7g016600, Medtr7g020860, Medtr7g028975, Medtr7g039490, Medtr7g057170, Medtr7g058440, Medtr7g066730, Medtr7g074100, Medtr7g077690, Medtr7g087510, Medtr7g088070, Medtr7g101150, Medtr7g105030, Medtr7g116570, Medtr7g116610, Medtr8g005860, Medtr8g023130, Medtr8g024250, Medtr8g027985, Medtr8g033270, Medtr8g040080, Medtr8g045470, Medtr8g062700, Medtr8g066780, Medtr8g069835,
Medtr8g076110, Medtr8g077360, Medtr8g077390, Medtr8g080080, Medtr8g083220, Medtr8g087010, Medtr8g087400, Medtr8g089400, Medtr8g091840, Medtr8g095140, Medtr8g098575, Medtr8g099595, Medtr8g102340, Medtr8g102380, Medtr8g106450, Medtr8g107210, Medtr8g432540

Regulon: Medtr3g435480 targets
